Oxidative phosphorylation in Lottiidibacillus patelloidae

Class: Energy metabolism. Proteins placed by automatic annotation (unreviewed entries).

Member: cytochrome-c oxidase (EC 7.1.1.9). Genes: ctaD (CIB95_02485, A0A263BXK4)
  4 Fe(II)-[cytochrome c] + O2 + 8 H(+)(in) = 4 Fe(III)-[cytochrome c] + 2 H2O + 4 H(+)(out) [RHEA:11436]
